Photosynthesis > photophosphorylation > photosystem I > PS-I complex
Oryza sativa ssp. japonica, MapMan bin assignment (PLAZA 5.0)

Identifier: 1.1.4.2
Parent bin: Photosynthesis > photophosphorylation > photosystem I
Child terms with annotated genes: Photosynthesis > photophosphorylation > photosystem I > PS-I complex > component PsaJ (1); Photosynthesis > photophosphorylation > photosystem I > PS-I complex > component PsaK (1); Photosynthesis > photophosphorylation > photosystem I > PS-I complex > component PsaL (1); Photosynthesis > photophosphorylation > photosystem I > PS-I complex > component PsaN (1); Photosynthesis > photophosphorylation > photosystem I > PS-I complex > component PsaO (1); Photosynthesis > photophosphorylation > photosystem I > PS-I complex > component PsaC (1); Photosynthesis > photophosphorylation > photosystem I > PS-I complex > component PsaD (1); Photosynthesis > photophosphorylation > photosystem I > PS-I complex > component PsaE (1); Photosynthesis > photophosphorylation > photosystem I > PS-I complex > component PsaF (1); Photosynthesis > photophosphorylation > photosystem I > PS-I complex > component PsaG (1); Photosynthesis > photophosphorylation > photosystem I > PS-I complex > component PsaH (1)

Photosynthesis > photophosphorylation > photosystem I > PS-I complex > component PsaJ (1):
- Os04g0519975

Photosynthesis > photophosphorylation > photosystem I > PS-I complex > component PsaK (1):
LOC4342404

Photosynthesis > photophosphorylation > photosystem I > PS-I complex > component PsaL (1):
- LOC4352085 (photosystem I reaction center subunit XI, chloroplastic)

Photosynthesis > photophosphorylation > photosystem I > PS-I complex > component PsaN (1):
LOC4351694

Photosynthesis > photophosphorylation > photosystem I > PS-I complex > component PsaO (1):
- LOC4335799 (photosystem I subunit O)

Photosynthesis > photophosphorylation > photosystem I > PS-I complex > component PsaC (1):
Os09g0485201

Photosynthesis > photophosphorylation > photosystem I > PS-I complex > component PsaD (1):
LOC4346326

Photosynthesis > photophosphorylation > photosystem I > PS-I complex > component PsaE (1):
- LOC4343070 (photosystem I reaction center subunit IV, chloroplastic)

Photosynthesis > photophosphorylation > photosystem I > PS-I complex > component PsaF (1):
- LOC4334300 (photosystem I reaction center subunit III, chloroplastic)

Photosynthesis > photophosphorylation > photosystem I > PS-I complex > component PsaG (1):
- LOC4347395 (photosystem I reaction center subunit V, chloroplastic)

Photosynthesis > photophosphorylation > photosystem I > PS-I complex > component PsaH (1):
- LOC4339593 (photosystem I reaction center subunit VI, chloroplastic-like)
